DTTP biosynthesis in Corynebacterium provencense

Class: Pyrimidine metabolism. Proteins placed by automatic annotation (unreviewed entries).

Member: thymidylate synthase (EC 2.1.1.45). Genes: thyA (Csp1_20730, A0A2Z3YNF9)
  dUMP + (6R)-5,10-methylene-5,6,7,8-tetrahydrofolate = 7,8-dihydrofolate + dTMP [RHEA:12104]
Member: thymidylate synthase (FAD) (EC 2.1.1.148). Genes: thyX (Csp1_12180, A0A2Z3YNP3)
  dUMP + (6R)-5,10-methylene-5,6,7,8-tetrahydrofolate + NADPH + H(+) = dTMP + (6S)-5,6,7,8-tetrahydrofolate + NADP(+) [RHEA:29043]
